Gluconeogenesis in Magnetospirillum moscoviense

Class: Carbohydrate biosynthesis. Proteins placed by automatic annotation (unreviewed entries).

Member: phosphoenolpyruvate carboxykinase (GTP) (EC 4.1.1.32). Genes: pckG (A6A05_14065, A0A178MLB2)
  oxaloacetate + GTP = phosphoenolpyruvate + GDP + CO2 [RHEA:10388]
Member: glucose-6-phosphate isomerase (EC 5.3.1.9). Genes: pgi (A6A05_02025, A0A178MN87)
  alpha-D-glucose 6-phosphate = beta-D-fructose 6-phosphate [RHEA:11816]
Member: triose-phosphate isomerase (EC 5.3.1.1). Genes: tpiA (A6A05_06265, A0A178MZE6)
  D-glyceraldehyde 3-phosphate = dihydroxyacetone phosphate [RHEA:18585]
Member: pyruvate carboxylase (EC 6.4.1.1). Genes: A6A05_14440 (A0A178MJN2)
  hydrogencarbonate + pyruvate + ATP = oxaloacetate + ADP + phosphate + H(+) [RHEA:20844]
